N-acetylneuraminate degradation in Agromyces hippuratus

Class: Amino-sugar metabolism. Proteins placed by automatic annotation (unreviewed entries).

Sub-pathway: D-fructose 6-phosphate from N-acetylneuraminate
Step 3 of 5: N-acylglucosamine-6-phosphate 2-epimerase (EC 5.1.3.9). Genes: nanE (BJY17_002104, A0A852WUK7)
  an N-acyl-D-glucosamine 6-phosphate = an N-acyl-D-mannosamine 6-phosphate [RHEA:23932]
Step 5 of 5: glucosamine-6-phosphate deaminase (EC 3.5.99.6). Genes: nagB (BJY17_001576, A0A852WSA4)
  alpha-D-glucosamine 6-phosphate + H2O = beta-D-fructose 6-phosphate + NH4(+) [RHEA:12172]
